Organism: Carpinus fangiana
Source: MapMan bin assignment (PLAZA 5.0)

Genes assigned to this bin (3):
- Cfa001002
- Cfa014823
- Cfa016868

MapMan bin: Protein modification > targeting peptide maturation > plastid > carboxy-terminal processing peptidase (CtpA)
Identifier: 18.11.3.3
Parent bin: Protein modification > targeting peptide maturation > plastid
